NAD/NADH phosphorylation and dephosphorylation

Organism: Zea mays CML228
Source: MaizeGDB_E2P2_CML228 E2P2 pathway table (computationally predicted pathway/genome database)

Reactions in order:
1. NAD+ + NADPH <=> NADH + NADP+ (EC 1.6.1.2, 1.6.1.1, 1.6.1.3; PYRNUTRANSHYDROGEN-RXN)
   no enzyme is linked to this step in the database
   follows step 3
2. NAD+ + ATP => H+ + NADP+ + ADP (EC 2.7.1, 2.7.1.23; NAD-KIN-RXN)
   enzyme: enzyme, encoded by Zm00022ab091860, Zm00022ab099200, Zm00022ab142050, Zm00022ab204100, Zm00022ab369100
   follows step 3
3. NADP+ + H2O => NAD+ + phosphate (EC 3.1.3.108; RXN-5822; location: periplasm (sensu Gram-negative Bacteria), cytosol)
   enzyme: nocturnin, encoded by Zm00022ab010110, Zm00022ab010120, Zm00022ab015820, Zm00022ab039890, Zm00022ab049620, Zm00022ab063110, Zm00022ab063120, Zm00022ab153060, Zm00022ab156290, Zm00022ab204270, Zm00022ab204300, Zm00022ab204820, Zm00022ab204830, Zm00022ab275280, Zm00022ab282250, Zm00022ab288080, Zm00022ab288090, Zm00022ab302820, Zm00022ab336660, Zm00022ab352490, Zm00022ab356130, Zm00022ab368040, Zm00022ab383400, Zm00022ab388420, Zm00022ab392260, Zm00022ab395930, Zm00022ab412540, Zm00022ab412620, Zm00022ab412710, Zm00022ab412760, Zm00022ab417000, Zm00022ab428440, Zm00022ab463290
   follows step 1
4. 4 H+ [out] + NAD+ [in] + a ubiquinol <=> 5 H+ [in] + NADH [in] + a ubiquinone (EC 7.1.1.2; NADH-DEHYDROG-A-RXN; location: inner membrane (sensu Gram-negative Bacteria))
   no enzyme is linked to this step in the database
5. NADH + ATP => H+ + NADPH + ADP (EC 2.7.1, 2.7.1.86; NADH-KINASE-RXN)
   no enzyme is linked to this step in the database
   follows step 6
6. NADPH + H2O => NADH + phosphate (EC 3.1.3; RXN-7703)
   no enzyme is linked to this step in the database
   follows step 4

Genes (38): Zm00022ab091860, Zm00022ab099200, Zm00022ab142050, Zm00022ab204100, Zm00022ab369100, Zm00022ab010110, Zm00022ab010120, Zm00022ab015820, Zm00022ab039890, Zm00022ab049620, Zm00022ab063110, Zm00022ab063120, Zm00022ab153060, Zm00022ab156290, Zm00022ab204270, Zm00022ab204300, Zm00022ab204820, Zm00022ab204830, Zm00022ab275280, Zm00022ab282250, Zm00022ab288080, Zm00022ab288090, Zm00022ab302820, Zm00022ab336660, Zm00022ab352490, Zm00022ab356130, Zm00022ab368040, Zm00022ab383400, Zm00022ab388420, Zm00022ab392260, Zm00022ab395930, Zm00022ab412540, Zm00022ab412620, Zm00022ab412710, Zm00022ab412760, Zm00022ab417000, Zm00022ab428440, Zm00022ab463290

Identifier: PWY-5083
Pathway class: NAD Metabolism
Linked pathways: NAD+ -> NAD de novo biosynthesis I (from aspartate)
Evidence in the reference record: computational

Summary (from the reference record of this pathway):
General Background The pyridine nucleotides coenzymes NAD and NADP are omnipresent in all living organisms and are involved in a vast amount of reactions with an enormous variety of corresponding enzymes (>17% of all classified enzymes). The majority of these enzymes exhibit absolute stereospecificity, and use the coenzymes as acceptors for a hydride ion (H-) or an equivalent thereof originating from the reaction substrate. In most cases there is a specific interaction between the enzyme and the coenzyme, causing a change in the coenzyme stereochemistry. Based on this fact the pyridine nucleotide coenzymes are sometimes referred to as "cosubstrates" [PMID 3157549]. The dynamics and regulative aspects of both phosphorylation and desphosphorylation of NAD and NADH are not well understood. Whereas the importance of e.g. NAD(H) and NADP(H) is obvious through their close involvement in energy metabolism and reductive biosynthesis, their interconversion and the role of some of the participating enzymes requires further research. About This Pathway NAD kinases are found in all organisms indicating a crucial role for this enzyme. The enzymes have been discussed in the context of maintaining a physiological balance of reactive oxygen species (ROS) generated in mitochondria [PMID 15247403], where significant changes in the NADP+/NAD+ ratio arte observed upon oxidative stress [PMID 11337409]. On the other side a novel NADH kinase has been identified in Arabidopsis which is not associated with mitochondria and related metabolic processes. This NADH kinase has been discussed in connection with an increased metabolic flexibility of nicotinamide metabolism by uncoupling NADP+ synthesis from the redox status of the corresponding pool. However, further research is required to precisely describe its physiological role in the cell [PMID 15347288]. The interconversion of NAD+ to NAD(H) can be performed by two enzymes that are included in this pathway, the NAD(P) transhydrogenase (E.C. 1.6.1.1) where another pyridine nucleotide redox carrier is the acceptor of the hydride ion [PMID 10548498], and the NADH-ubiquinone oxidoreductase (E.C. 1.6.5.3), (also referred to as complex I), which couples oxidation of NAD(H) to the reduction of ubiquinone (and vice versa) [PMID 12837548]. The hydrolysis of NADP and NADPH in plants is carried out by corresponding phosphatases in dependence on the plant developmental stages and metabolic requirements. The NADP phosphatase activity correlates with the dormancy state of Avena sativa caryopses being involved in the maintenance of steady ratios of NADP and NADPH during seed imbibition, in spite of likewise increased NAD kinase activities [PMID 10944152]. While all of the processes and reactions mentioned so far are universal, the last two enzymes in this pathway have been described only in certain eukaryotic organisms. NADH kinase has been described only in green plants and several yeast species [PMID 15347288, 642063, 642066], and NADPH phosphatase was described only in Zea mays [PMID 16658848].
